One subsystem of AGORA2 Actinomyces georgiae DSM 6843, a genome-scale metabolic model of Actinomyces georgiae DSM 6843, version 2.01: 11 reactions and 6 genes.

1. dCTP aminohydrolase (dUMP-forming)
   dCTP + 2 H2O -> dUMP + Ammonium + Diphosphate  (cytosol)
   Genes: g.207006.CDS.2003

2. 5-Nucleotidase (dUMP), EC 3.1.3.5, 3.1.3.89
   dUMP + H2O -> Deoxyuridine + phosphate  (cytosol)
   Genes: g.207006.CDS.383 or g.207006.CDS.1978

3. Dihydropyrimidinase (5, 6-Dihydrouracil), EC 3.5.2.2
   5,6-dihydrouracil + H2O -> N-carbamoyl-beta-alaninate + H+  (cytosol)
   Genes: g.207006.CDS.232

4. Dihydropyrimidinase (Dihydrothymine), EC 3.5.2.2
   5,6-dihydrothymine + H2O -> 3-Ureidoisobutyrate + H+  (cytosol)
   Genes: g.207006.CDS.232

5. 5-Nucleotidase (UMP), EC 3.1.3.5
   H2O + UMP -> phosphate + Uridine  (cytosol)
   Genes: g.207006.CDS.1978 or g.207006.CDS.383

6. 5-Nucleotidase (dCMP), EC 3.1.3.5, 3.1.3.89
   dCMP + H2O -> Deoxycytidine + phosphate  (cytosol)
   Genes: g.207006.CDS.383 or g.207006.CDS.1978

7. Deoxycytidine Deaminase, EC 3.5.4.5
   Deoxycytidine + H2O + H+ -> Deoxyuridine + Ammonium  (cytosol)
   Genes: g.207006.CDS.2003 or g.207006.CDS.1277

8. 5-Nucleotidase (CMP), EC 3.1.3.5, 3.1.3.91
   CMP + H2O -> Cytidine + phosphate  (cytosol)
   Genes: g.207006.CDS.383 or g.207006.CDS.1978

9. Cytidine Deaminase, EC 3.5.4.5
   Cytidine + H2O + H+ -> Ammonium + Uridine  (cytosol)
   Genes: g.207006.CDS.2003 or g.207006.CDS.1277

10. 5-Nucleotidase (dTMP), EC 3.1.3.35, 3.1.3.5, 3.1.3.89
   dTMP + H2O -> phosphate + Thymidine  (cytosol)
   Genes: g.207006.CDS.1978 or g.207006.CDS.383

11. Thymidine Phosphorylase, EC 2.4.2.2, 2.4.2.4
   phosphate + Thymidine <-> 2-Deoxy-D-ribose 1-phosphate + Thymine  (cytosol)
   Genes: g.207006.CDS.1946

Genes: g.207006.CDS.2003, g.207006.CDS.1277, g.207006.CDS.232, g.207006.CDS.383, g.207006.CDS.1978, g.207006.CDS.1946

Subsystem: Pyrimidine catabolism